Organism: Pseudonaja textilis. Proteins placed by automatic annotation (unreviewed entries).

Member: non-specific serine/threonine protein kinase (EC 2.7.11.1). Genes: DCAF1 (A0A670YKB5)
  L-seryl-[protein] + ATP = O-phospho-L-seryl-[protein] + ADP + H(+) [RHEA:17989]
  L-threonyl-[protein] + ATP = O-phospho-L-threonyl-[protein] + ADP + H(+) [RHEA:46608]
Member: small monomeric GTPase (EC 3.6.5.2). Genes: RAB40C (A0A670Y4J3), RAB40B (A0A670YSB0)
  GTP + H2O = GDP + phosphate + H(+) [RHEA:19669]
Member: non-specific serine/threonine protein kinase (EC 2.7.11.1). Genes: DCAF1 (A0A670YHU4)
  L-threonyl-[protein] + ATP = O-phospho-L-threonyl-[protein] + ADP + H(+) [RHEA:46608]
  L-seryl-[protein] + ATP = O-phospho-L-seryl-[protein] + ADP + H(+) [RHEA:17989]
Other members. Genes: FBXO45 (A0A670XMF1), SH3RF3 (A0A670XMI6), RNF168 (A0A670XMK1), UBR2 (A0A670XN78), UBR3 (A0A670XND2), MYLIP (A0A670XNP5), TULP4 (A0A670XP00), DCAF13 (A0A670XPD6), SPSB4 (A0A670XR01), LOC113433344 (A0A670XRY9), RNF138 (A0A670XTW7), CRBN (A0A670XTX2), SOCS2 (A0A670XU51), ASB5 (A0A670XUR8), RNF182 (A0A670XVM2), SOCS4 (A0A670XXK6), MYCBP2 (A0A670XXM3), HECW1 (A0A670XY02), CUL1 (A0A670XY59), RAD18 (A0A670XYY6), DTX2 (A0A670XZB5), HECTD1 (A0A670XZD6), SOCS5 (A0A670XZE4), UBR1 (A0A670XZE9), HERC2 (A0A670XZG1), KEAP1 (A0A670Y0H1), RNF114 (A0A670Y152), LTN1 (A0A670Y180), FBXO32 (A0A670Y1N4), UBE3A (A0A670Y228), KLHL20 (A0A670Y2B2), CBL (A0A670Y2D1), RNF125 (A0A670Y3M9), CBLB (A0A670Y3X5), RNF43 (A0A670Y4P7), SPSB3 (A0A670Y4Z4), UBE4A (A0A670Y5M5), CUL3 (A0A670Y5P5), SH3RF1 (A0A670Y5Y0), SIAH2 (A0A670Y6H7), RNF8 (A0A670Y6K4), KCTD21 (A0A670Y6T4), SOCS3 (A0A670Y761), FBXL5 (A0A670Y789), RNF146 (A0A670Y8Y5), WWP1 (A0A670Y9I3), MIB1 (A0A670Y9Q0), ASB2 (A0A670YBB4), SMURF1 (A0A670YBF3), ASB7 (A0A670YBR5), UBE4B (A0A670YBT0), ASB14 (A0A670YCJ9), MARCHF9 (A0A670YDJ6), HUWE1 (A0A670YEI1), ASB9 (A0A670YEV5), CUL2 (A0A670YEZ9), MKRN1 (A0A670YF78), HECW2 (A0A670YFB1), MARCHF4 (A0A670YFC9), KLHL25 (A0A670YFN0), SMURF2 (A0A670YGC9), SPSB1 (A0A670YGH4), ITCH (A0A670YGH8), ANAPC2 (A0A670YH84), SKP1 (A0A670YHP4), CISH (A0A670YHW7), ASB3 (A0A670YIK6), PRKN (A0A670YK14), ENSPTXG00000008226.1 (A0A670YKP8), DTX3 (A0A670YMB4), RNF41 (A0A670YMI8), RNF40 (A0A670YNK2), DTX4 (A0A670YPB6), FBXO31 (A0A670YPD9), ENSPTXG00000009822.1 (A0A670YQP6), FBXO25 (A0A670YRE5), SYVN1 (A0A670YS86), TRIP12 (A0A670YSM3), LOC113451501 (A0A670YSR8), LOC113451521 (A0A670YSX2), SIAH1 (A0A670YTS1), TRAF6 (A0A670YUN4), ANAPC5 (A0A670YV31), RNF166 (A0A670YWE1), MIB2 (A0A670YWM8), LOC113451475 (A0A670YY76), UBA1 (A0A670YYH6), WSB1 (A0A670YZA3), UHRF1 (A0A670YZJ3), UBA6 (A0A670YZK8), ASB12 (A0A670YZM1), PRPF19 (A0A670YZS2), WWP2 (A0A670Z2D0), DDB1 (A0A670Z2U6), ASB8 (A0A670Z3A5), LOC113452456 (A0A670Z3A6), RNF2 (A0A670Z4Q5), PCMTD2 (A0A670Z572), FBXO5 (A0A670Z5Z5), LOC113452458 (A0A670Z674), LOC113451295 (A0A670Z6N7), UBA7 (A0A670Z6W2), CBLL1 (A0A670Z7F8), KLHL3 (A0A670Z7P7), RNF5 (A0A670Z8K1), ASB4 (A0A670Z8Z0), KCTD11 (A0A670Z987), ENSPTXG00000012124.1 (A0A670Z994), SPOP (A0A670Z9X0), SOCS7 (A0A670ZA80), ASB6 (A0A670ZBN5), KLHL15 (A0A670ZCK5), RBCK1 (A0A670ZDU9), FBXO43 (A0A670ZH17), RING1 (A0A670ZHF1), CUL5 (A0A670ZLJ9), KLHL21 (A0A670ZMG2), ENSPTXG00000016635.1 (A0A670ZMG6), RNF20 (A0A670ZN10), RNF215 (A0A670ZPB5), ANAPC16 (A0A670ZQX9), LOC113452943 (A0A670ZRL7), NEDD4L (A0A670ZS69), ENSPTXG00000017907.1 (A0A670ZS81), NEURL2 (A0A670ZSA4), MARCHF11 (A0A670ZTF7), RNF152 (A0A670ZUS5), ENSPTXG00000018365.1 (A0A670ZUV2), ENSPTXG00000018554.1 (A0A670ZVK9), DTX1 (A0A670ZVT7), UHRF2 (A0A670ZWL8), KLHL22 (A0A670ZWT4), ENSPTXG00000019069.1 (A0A670ZY51), RNF185 (A0A670ZYM4), ZNRF3 (A0A670ZYM6), DCAF11 (A0A670ZYQ2)

Pathway: protein ubiquitination (protein modification) in Pseudonaja textilis.
